Methane metabolism - Serratia entomophila
KEGG pathway senp00680
Organism: Serratia entomophila (Prokaryotes > Bacteria > Enterobacteria > Serratia)
Derived from the reference map by orthology, which does not show that the pathway is active here.
Class: Metabolism > Energy metabolism

Methane is metabolized principally by methanotrophs and methanogens in the global carbon cycle. Methanotrophs consume methane as the only source of carbon, while methanogens produce methane as a metabolic byproduct. Methylotrophs, which are microorganisms that can obtain energy for growth by oxidizing one-carbon compounds, such as methanol and methane, are situated between methanotrophs and methanogens. Methanogens can obtain energy for growth by converting a limited number of substrates to methane under anaerobic conditions. Three types of methanogenic pathways are known: CO2 to methane, methanol to methane, and acetate to methane. Methanogens use 2-mercaptoethanesulfonate (CoM; coenzyme M) as the terminal methyl carrier in methanogenesis and have four enzymes for CoM biosynthesis. Coenzyme B-Coenzyme M heterodisulfide reductase (Hdr), requiring for the final reaction steps of methanogenic pathway, is divided into two types: cytoplasmic HdrABC in most methanogens and membrane-bound HdrED in Methanosarcina species. In methanotrophs and methyltrophs methane is oxidized to form formaldehyde, which is at the diverging point for further oxidation to CO2 for energy source and assimilation for biosynthesis. There are three pathways that convert formaldehyde to C2 or C3 compounds: serine pathway, ribulose monophosphate pathway, and xylulose monophosphate pathway. The first two pathways are found in prokaryotes and the third is found in yeast. As a special case of methylotrophs, various amines can be used as carbon sources in trimethylamine metabolism.

Serine biosynthesis, glycerate-3P => serine (module M00020, complete in this genome):
(1) 3-Phospho-D-glycerate => 3-Phosphonooxypyruvate. 3-Phospho-D-glycerate + NAD+ <=> 3-Phosphonooxypyruvate + NADH + H+ (R01513, EC 1.1.1.95). Catalysed by D-3-phosphoglycerate dehydrogenase / 2-oxoglutarate reductase: serA (KHA73_19755).
(2) 3-Phosphonooxypyruvate => O-Phospho-L-serine. O-Phospho-L-serine + 2-Oxoglutarate <=> 3-Phosphonooxypyruvate + L-Glutamate (R04173, EC 2.6.1.52). Catalysed by phosphoserine aminotransferase: serC (KHA73_08690).
(3) O-Phospho-L-serine => L-Serine. O-Phospho-L-serine + H2O <=> L-Serine + Orthophosphate (R00582, EC 3.1.3.3). Catalysed by phosphoserine phosphatase: serB (KHA73_02865).

Formaldehyde assimilation, xylulose monophosphate pathway (module M00344, partly present):
(1) Formaldehyde => Glycerone. Reaction R01440. No gene is listed for this step.
(2) Glycerone => Glycerone phosphate. Reaction R01011. No gene is listed for this step.
(3) Glycerone phosphate <=> D-Fructose 1,6-bisphosphate. D-Fructose 1,6-bisphosphate <=> Glycerone phosphate + D-Glyceraldehyde 3-phosphate (R01068, EC 4.1.2.13). Catalysed by fructose-bisphosphate aldolase, class II: fbaA (KHA73_19795); fructose-bisphosphate aldolase, class I: fbaB (KHA73_17965).
(4) D-Fructose 1,6-bisphosphate => D-Fructose 6-phosphate. D-Fructose 1,6-bisphosphate + H2O <=> D-Fructose 6-phosphate + Orthophosphate (R00762, EC 3.1.3.11). Catalysed by fructose-1,6-bisphosphatase II: glpX (KHA73_23705); fructose-1,6-bisphosphatase I: fbp (KHA73_01750).

Further reactions:
* Glycine => L-Serine. 5,10-Methylenetetrahydrofolate + Glycine + H2O <=> Tetrahydrofolate + L-Serine (R00945, EC 2.1.2.1). Catalysed by glycine hydroxymethyltransferase: KHA73_18240.
* 2-Phospho-D-glycerate <=> Phosphoenolpyruvate. 2-Phospho-D-glycerate <=> Phosphoenolpyruvate + H2O (R00658, EC 4.2.1.11). Catalysed by enolase 1/2/3: eno (KHA73_03520).
* Phosphoenolpyruvate => Oxaloacetate. Orthophosphate + Oxaloacetate <=> H2O + Phosphoenolpyruvate + CO2 (R00345, EC 4.1.1.31). Catalysed by phosphoenolpyruvate carboxylase: ppc (KHA73_23785).
* Oxaloacetate => (S)-Malate. (S)-Malate + NAD+ <=> Oxaloacetate + NADH + H+ (R00342, EC 1.1.1.37). Catalysed by malate dehydrogenase: mdh (KHA73_01775).
* Acetate <=> Acetyl phosphate. ATP + Acetate <=> ADP + Acetyl phosphate (R00315, EC 2.7.2.1). Catalysed by acetate kinase: ackA (KHA73_16690).
* Acetyl phosphate <=> Acetyl-CoA. Acetyl-CoA + Orthophosphate <=> CoA + Acetyl phosphate (R00230, EC 2.3.1.8). Catalysed by phosphate acetyltransferase: pta (KHA73_16695).
* Acetate <=> Acetyl-CoA. ATP + Acetate + CoA <=> AMP + Diphosphate + Acetyl-CoA (R00235, EC 6.2.1.1). Catalysed by acetyl-CoA synthetase: acs (KHA73_01235).
* (2R)-3-Sulfolactate => 3-Sulfopyruvate. (2R)-3-Sulfolactate + NAD+ <=> 3-Sulfopyruvate + NADH + H+ (R07136, EC 1.1.1.37). Catalysed by malate dehydrogenase: mdh.
* D-Fructose 6-phosphate => D-Fructose 1,6-bisphosphate. ATP + D-Fructose 6-phosphate <=> ADP + D-Fructose 1,6-bisphosphate (R00756, EC 2.7.1.11). Catalysed by 6-phosphofructokinase 1: pfkA (KHA73_23665).
* L-Serine => 5,10-Methylenetetrahydromethanopterin. L-Serine + 5,6,7,8-Tetrahydromethanopterin <=> 5,10-Methylenetetrahydromethanopterin + Glycine + H2O (R09099, EC 2.1.2.1). Catalysed by glycine hydroxymethyltransferase: KHA73_18240.
* 2-Phospho-D-glycerate <=> 3-Phospho-D-glycerate (R01518, EC 5.4.2.11, 5.4.2.12). Catalysed by 2,3-bisphosphoglycerate-dependent phosphoglycerate mutase: gpmA (KHA73_06705); 2,3-bisphosphoglycerate-independent phosphoglycerate mutase: gpmM (KHA73_23600); 2,3-bisphosphoglycerate-dependent phosphoglycerate mutase: gpmB (KHA73_02940).
* Formate => CO2. Formate + NAD+ <=> H+ + CO2 + NADH (R00519, EC 1.17.1.9). Catalysed by formate dehydrogenase major subunit: fdnG (KHA73_22840); formate dehydrogenase iron-sulfur subunit: fdxH (KHA73_22835); formate dehydrogenase subunit gamma: fdoI (KHA73_22830).
* Pyruvate => Phosphoenolpyruvate. ATP + Pyruvate + H2O <=> AMP + Phosphoenolpyruvate + Orthophosphate (R00199, EC 2.7.9.2). Catalysed by pyruvate, water dikinase: ppsA (KHA73_11040).
* S-(Hydroxymethyl)glutathione => S-Formylglutathione. S-(Hydroxymethyl)glutathione + NAD+ <=> S-Formylglutathione + NADH + H+ (R06983, EC 1.1.1.284). Catalysed by S-(hydroxymethyl)glutathione dehydrogenase / alcohol dehydrogenase: KHA73_07945, KHA73_12675.
* S-Formylglutathione => Formate. S-Formylglutathione + H2O <=> Formate + Glutathione (R00527, EC 3.1.2.12). Catalysed by S-formylglutathione hydrolase: fghA (KHA73_07940).
* Trimethylamine N-oxide => Trimethylamine. Trimethylamine + 2 Ferricytochrome c + H2O <=> Trimethylamine N-oxide + 2 Ferrocytochrome c + 2 H+ (R02560, EC 1.7.2.3). Catalysed by trimethylamine-N-oxide reductase (cytochrome c): torA (KHA73_16190).

Other genes on the map:
* KHA73_16185: NapC/NirT family cytochrome c [K03532]

Compounds on the reference map, across all species:
CO2; Pyruvate; Acetyl-CoA; Acetate; Oxaloacetate; Glycine; Glyoxylate; Formate; L-Serine; Formaldehyde; Phosphoenolpyruvate; L-Tyrosine; D-Fructose 6-phosphate; Tetrahydrofolate; Glycerone phosphate; D-Glyceraldehyde 3-phosphate; Methanol; 5,10-Methylenetetrahydrofolate; (S)-Malate; Hydroxypyruvate; Glycerone; 3-Phospho-D-glycerate; D-Ribulose 5-phosphate; Methylamine; Acetyl phosphate; D-Xylulose 5-phosphate; CO; D-Glycerate; 2-Oxoadipate; D-Fructose 1,6-bisphosphate; Tyramine; Dimethylamine; Trimethylamine; Sulfoacetaldehyde; 2-Phospho-D-glycerate; Methanofuran; Coenzyme F420; Formylmethanofuran; O-Phospho-L-serine; S-Formylglutathione; N-Methyl-L-glutamate; Reduced coenzyme F420; Trimethylamine N-oxide; 5,6,7,8-Tetrahydromethanopterin; 5-Formyl-5,6,7,8-tetrahydromethanopterin; Methane; 3-Phosphonooxypyruvate; Coenzyme M; 2-(Methylthio)ethanesulfonate; 5,10-Methenyltetrahydromethanopterin; L-Malyl-CoA; 5,10-Methylenetetrahydromethanopterin; 5-Methyl-5,6,7,8-tetrahydromethanopterin; Coenzyme B; 5-Amino-6-(1-D-ribitylamino)uracil; Coenzyme M 7-mercaptoheptanoylthreonine-phosphate heterodisulfide; 3-Sulfopyruvate; D-arabino-Hex-3-ulose 6-phosphate; (2R)-O-Phospho-3-sulfolactate; (2R)-3-Sulfolactate; S-(Hydroxymethyl)glutathione; (R)-(Homo)2-citrate; 2-Oxopimelate; 2-Oxosuberate; 7-Oxoheptanoic acid; 7-Mercaptoheptanoic acid; 7-Mercaptoheptanoylthreonine; (-)-threo-Iso(homo)2-citrate; (R)-(Homo)3-citrate; (-)-threo-Iso(homo)3-citrate; 5-Methyl-H4SPT; Tetrahydrosarcinapterin; Coenzyme F420-3; Coenzyme F420-1; Coenzyme F420-0; 7,8-Didemethyl-8-hydroxy-5-deazariboflavin; (2S)-Lactyl-2-diphospho-5'-guanosine; (2S)-2-Phospholactate; cis-(Homo)2-aconitate; cis-(Homo)3-aconitate; gamma-Glutamyltyramine; (5-Formylfuran-3-yl)methyl phosphate; [5-(Aminomethyl)furan-3-yl]methyl phosphate; [5-(Aminomethyl)furan-3-yl]methyl diphosphate; (4-{4-[2-(gamma-L-Glutamylamino)ethyl]phenoxymethyl}furan-2-yl)methanamine; 5-Amino-5-(4-hydroxybenzyl)-6-(D-ribitylimino)-5,6-dihydrouracil; Dehydro coenzyme F420-0; Enolpyruvoyl-2-diphospho-5'-guanosine

Modules complete in this genome:
* Serine biosynthesis, glycerate-3P => serine (M00020)

Related pathways:
* Glycolysis / Gluconeogenesis; Pentose phosphate pathway; Glycine, serine and threonine metabolism; Lysine biosynthesis; Glyoxylate and dicarboxylate metabolism; Other carbon fixation pathways; Riboflavin metabolism; Folate biosynthesis; Nitrogen metabolism; Sulfur metabolism
